Organism: Carpinus fangiana
Source: MapMan bin assignment (PLAZA 5.0)

Genes assigned to this bin (2):
- Cfa011224
- Cfa011223

MapMan bin: Protein biosynthesis > organelle machinery > mitochondrial ribosome > small ribosomal subunit proteome > component mtRPS14
Identifier: 17.7.1.2.12
Parent bin: Protein biosynthesis > organelle machinery > mitochondrial ribosome > small ribosomal subunit proteome
